Pathway: Ubiquinone and other terpenoid-quinone biosynthesis - Fructilactobacillus sanfranciscensis
KEGG pathway lsn00130
Organism: Fructilactobacillus sanfranciscensis (Prokaryotes > Bacteria > Bacilli > Fructilactobacillus)
Derived from the reference map by orthology, which does not show that the pathway is active here.
Class: Metabolism > Metabolism of cofactors and vitamins

Ubiquinone (UQ), also called coenzyme Q, and plastoquinone (PQ) are electron carriers in oxidative phosphorylation and photosynthesis, respectively. The quinoid nucleus of ubiquinone is derived from the shikimate pathway; 4-hydroxybenzoate is directly formed from chorismate in bacteria, while it can be formed from either chorismate or tyrosine in yeast. The following biosynthesis of terpenoid moiety involves reactions of prenylation, decarboxylation, and three hydroxylations alternating with three methylations. The order of these reactions are somewhat different between bacteria and yeast. Phylloquinone (vitamin K1), menaquinone (vitamin K2), and tocopherol (vitamin E) are fat-soluble vitamins. Phylloquinone is a compound present in all photosynthetic plants serving as a cofactor for photosystem I-mediated electron transport. Menaquinone is an obligatory component of the electron-transfer pathway in bacteria.

Reactions:
  2-Succinylbenzoate => 2-Succinylbenzoyl-CoA. ATP + 2-Succinylbenzoate + CoA <=> AMP + Diphosphate + 2-Succinylbenzoyl-CoA (R04030, EC 6.2.1.26). Catalysed by o-succinylbenzoate---CoA ligase: menE (LSA_12940).
  2-Succinylbenzoyl-CoA <=> 1,4-Dihydroxy-2-naphthoyl-CoA. 2-Succinylbenzoyl-CoA <=> 1,4-Dihydroxy-2-naphthoyl-CoA + H2O (R07263, EC 4.1.3.36). Catalysed by naphthoate synthase: menB (LSA_12930).
  1,4-Dihydroxy-2-naphthoyl-CoA => 1,4-Dihydroxy-2-naphthoate. 1,4-Dihydroxy-2-naphthoyl-CoA + H2O <=> 1,4-Dihydroxy-2-naphthoate + CoA (R07262, EC 3.1.2.28). Catalysed by 1,4-dihydroxy-2-naphthoyl-CoA hydrolase: LSA_12920.
  1,4-Dihydroxy-2-naphthoate + all-trans-Polyprenyl diphosphate => Demethylmenaquinol. all-trans-Polyprenyl diphosphate + 1,4-Dihydroxy-2-naphthoate <=> Demethylmenaquinol + Diphosphate + CO2 (R10757, EC 2.5.1.74). Catalysed by 1,4-dihydroxy-2-naphthoate polyprenyltransferase: LSA_07110.
  Phylloquinone => Phylloquinol. Phylloquinone + NADH + H+ <=> Phylloquinol + NAD+ (R03816, EC 1.6.5.2). Catalysed by NAD(P)H dehydrogenase (quinone): LSA_12410.
  Menaquinone => Menaquinol. Menaquinone + H+ + NADH <=> Menaquinol + NAD+ (R02964, EC 1.6.5.2). Catalysed by NAD(P)H dehydrogenase (quinone): LSA_12410.
